Organism: Neomicrococcus aestuarii. Proteins placed by automatic annotation (unreviewed entries).

Sub-pathway: L-homocysteine from S-adenosyl-L-homocysteine
Step 1 of 1: adenosylhomocysteinase (EC 3.13.2.1). Genes: ahcY (BHE16_05090, A0A1L2ZMY1)
  S-adenosyl-L-homocysteine + H2O = L-homocysteine + adenosine [RHEA:21708]

Pathway: L-homocysteine biosynthesis (amino-acid biosynthesis) in Neomicrococcus aestuarii.
